Organism: Physcomitrium patens
Source: MapMan bin assignment (PLAZA 5.0)

Genes assigned to this bin (4):
LOC112276433, LOC112282078, LOC112285984, LOC112288760

MapMan bin: Vesicle trafficking > exocytic trafficking > Exocyst complex > component SEC5
Identifier: 22.5.1.3
Parent bin: Vesicle trafficking > exocytic trafficking > Exocyst complex
